MapMan bin: External stimuli response > biotic stress > tobamovirus multiplication > TOM1 replication host factor
Species: Arabidopsis thaliana
Database: MapMan bin assignment (Mercator4 X4, Ensembl Plants 39)
Identifier: 26.6.5.1
Parent bin: External stimuli response > biotic stress > tobamovirus multiplication

Genes assigned to this bin (1):
- THH1 (tobamovirus multiplication-like protein (DUF1084))
